MapMan bin: Photosynthesis > calvin cycle > ribulose-1,5-bisphosphat carboxylase/oxygenase (RuBisCo) activity > RuBisCo regulation > ATP-dependent activase (RCA)
Species: Punica granatum
Database: MapMan bin assignment (PLAZA 5.0)
Identifier: 1.2.1.3.2
Parent bin: Photosynthesis > calvin cycle > ribulose-1,5-bisphosphat carboxylase/oxygenase (RuBisCo) activity > RuBisCo regulation

Genes assigned to this bin (3):
- PGR102G0238
- PGR004G0502
- PGR044G2743
